# Kat7
Organism: Rattus norvegicus (translated from human by orthology)
Identifier: Q810T5
Protein name: Histone acetyltransferase KAT7

Regulation collected from pathway and interaction resources:
Plk1 activates Kat7 [DIP, HPRD, IntAct, Lit-BM-17, PhosphoSite, REACH, RLIMS-P, SIGNOR, Sparser, Wang, dbPTM, iPTMnet, phosphoELM; PMID 18250300, 23188630, 22309699, 30745998, 33014433, 17525332, 18669648, 19007248, 19413330, 19690332]
Cdk1 (Cyclin-dependent kinase 1) activates Kat7 [HPRD, PhosphoSite, REACH, RLIMS-P, SIGNOR, dbPTM, iPTMnet, phosphoELM; PMID 18250300, 23955388, 33014433, 16964243, 18669648, 19413330, 19690332]
A6J4J4 acts on Kat7 [REACH, SPIKE, Sparser; PMID 28719581, 30150556, 17525332]
Atr acts on Kat7 [REACH, SPIKE, Sparser; PMID 28719581, 30150556, 18077418]
Cdk2 acts on Kat7 [HPRD, PhosphoSite, REACH, iPTMnet, phosphoELM; PMID 23955388, 33014433]
Prkd1 (Serine/threonine-protein kinase D1) activates Kat7 [PhosphoSite, SIGNOR; PMID 33014433, 34535630]
Huwe1 (E3 ubiquitin-protein ligase HUWE1) inhibits Kat7 [SIGNOR; PMID 32555450]
Signalling regulators without a cited paper, each activates Kat7: A6IGM0, Ptpn5, Ube3a, Uxt [Cui2007, Wang]
Foxp3 regulates transcription of Kat7 [HTRIdb; PMID 20554955]
Phosphorylation at Ser57 by Plk1 [HPRD, PhosphoSite, REACH, RLIMS-P, SIGNOR, Sparser, dbPTM, phosphoELM; PMID 18250300, 22309699, 30745998, 33014433, 17525332, 18669648, 19007248, 19413330, 19690332]
Phosphorylation at Ser58 by Plk1 [HPRD, PhosphoSite, REACH, RLIMS-P, SIGNOR, Sparser, dbPTM, phosphoELM; PMID 18250300, 22309699, 30745998, 33014433, 17525332, 18669648, 19007248, 19413330, 19690332]; Plk1 [SIGNOR; PMID 18250300]
Phosphorylation at Thr86 by Cdk1 [HPRD, PhosphoSite, REACH, SIGNOR, dbPTM, phosphoELM; PMID 18250300, 23955388, 18669648, 19413330, 19690332]
Phosphorylation at Thr89 by Cdk1 [HPRD, PhosphoSite, REACH, RLIMS-P, SIGNOR, dbPTM, phosphoELM; PMID 18250300, 23955388, 16964243, 18669648, 19413330, 19690332]; Cdk2 [HPRD, PhosphoSite, REACH, phosphoELM; PMID 23955388, 33014433]
Phosphorylation at Thr98 by Prkd1 [PhosphoSite, SIGNOR; PMID 33014433]
Phosphorylation at Thr332 by Prkd1 [PhosphoSite, SIGNOR; PMID 33014433]
Binding partners, no direction known: A0A0G2JUH9 [HPRD, SPIKE; PMID 16189514, 17145710]; A0A0U1RS29 [HPRD, SPIKE; PMID 16169070]; A0A8I5ZMG5 [HPRD, SPIKE; PMID 16169070]; A0A8I6A918 [HPRD, SPIKE; PMID 10438470, 16189514]; A6HEJ9 [Cui2007, Wang]; A6I681 [Cui2007, Wang]; A6IMG4 [Cui2007, Wang]; A6KFB0 [HPRD, SPIKE; PMID 16169070]; Atn1 [HPRD, SPIKE; PMID 16169070, 16713569]; Bard1 [HPRD, Lit-BM-17, SPIKE; PMID 15383276, 16713569]; Cav1 [Cui2007, Wang]; Cdk11b [DOMINO, HINT, HPRD, IntAct, Lit-BM-17, SPIKE; PMID 15963510, 21988832]; Cep126 [HPRD, Lit-BM-17, SPIKE; PMID 15383276, 17145710]; Cep70 [HPRD, SPIKE; PMID 16189514, 17145710]; Ddx11 [HPRD, SPIKE; PMID 16169070]; Dvl1 [Cui2007, Wang]; Dvl3 [HPRD, SPIKE; PMID 16189514]; Hat1 [Cui2007, Wang]; Hook2 [HPRD, SPIKE; PMID 16189514]; Ing4 [HINT, HPRD; PMID 26496610, 31754246, 16387653]; Jade1 [BioGRID, HINT, IntAct; PMID 18684714, 22144582, 29382722, 33961781, 28514442]; Katnbl1 [HPRD, SPIKE; PMID 16169070, 17145710]; Kctd13 [HPRD, SPIKE; PMID 16189514]; Ninl [HPRD, SPIKE; PMID 16189514]; Pacsin1 [HPRD, SPIKE; PMID 16169070]; Pebp1 [Cui2007, Wang]; Polb [HPRD, SPIKE; PMID 16169070]; Ppid [HPRD, SPIKE; PMID 16169070]; Rps10 [HPRD, SPIKE; PMID 16169070]; Rps10l6 [HPRD, SPIKE; PMID 16169070]
Binding partners, no direction known: Rps6ka1 [Cui2007, Wang]; Rps6ka3 [Cui2007, Wang]; Sat1 [HPRD, SPIKE; PMID 16169070]; Septin5 [HPRD, SPIKE; PMID 16169070]; Smo [Cui2007, Wang]; Snca [Cui2007, Wang]; Snx1 [Cui2007, Wang]; Vim [HPRD, IntAct, Lit-BM-17, SPIKE; PMID 15383276, 16169070, 16189514, 21900206, 16713569]